Pathway: Cationic antimicrobial peptide (CAMP) resistance - Roseivivax sp. THAF197b
KEGG pathway rot01503
Organism: Roseivivax sp. THAF197b (Prokaryotes > Bacteria > Alphaproteobacteria > Roseivivax)
Projected from a reference pathway through KEGG orthologs, so not all of it need apply to this organism.
Class: Human Diseases > Drug resistance: antimicrobial

Cationic antimicrobial peptides (CAMPs) play an important role in host defense against microbial infection and are key components of the innate immune response. These are found among all classes of life ranging from prokaryotes to humans. In addition to the natural peptides, thousands of synthetic variants have been produced. CAMPs weaken the integrity of the bacterial inner and outer membranes and subsequently kill bacterial cells. On the other hand, bacteria have developed a number of mechanisms against CAMPs. These resistance mechanisms include decreased affinity to CAMPs by substitution of anionic cell surface constituents with cationic molecules; biosynthesis and crosslinking of cell envelope components; external trapping mechanisms that bind or neutralize the CAMPs by direct secretion of proteins, or the release of CAMPs binding molecules from the host cell surface; membrane efflux pumps; and production of peptidases.

Interactions and regulation (reference wiring, genes placed by orthology):
- Key: -> activation, -| inhibition, => induced expression, =| repressed expression, --- binding, -+- dissociation, ..> indirect effect, -/- lost interaction, ... state change.
- prtC -| LL-37

Genes:
- prtC (FIV09_07230): Serralysin [K01406; EC 3.4.24.40]
